One subsystem of AGORA2 Borkfalkia ceftriaxoniphila HDS1380, a genome-scale metabolic model of Borkfalkia ceftriaxoniphila HDS1380, version 2.01: 15 reactions and 11 genes.

- L-aspartate + H2O + O2 => Hydrogen peroxide + Ammonium + Oxaloacetate in the cytosol. L-aspartate oxidase (EC 1.4.3.16), encoded by Candidatus_Borkfalki_ceftriaxoniphila_HDS1380.RAST.CDS.1680. MetaNetX MNXR81763.
- L-aspartate + Fumarate => H+ + Iminoaspartate + Succinate in the cytosol. L-aspartate oxidase (EC 1.4.3.16), no gene assigned.
- Dihydroxyacetone phosphate + Iminoaspartate => 2 H2O + phosphate + quinolinate(2-) in the cytosol. quinolinate synthase (EC 4.1.99.-), encoded by Candidatus_Borkfalki_ceftriaxoniphila_HDS1380.RAST.CDS.1679. MetaNetX MNXR84092.
- 2 H+ + 5-Phospho-alpha-D-ribose 1-diphosphate + quinolinate(2-) => CO2 + Nicotinate D-ribonucleotide + Diphosphate in the cytosol. Nicotinate-Nucleotide Diphosphorylase (Carboxylating) (EC 2.4.2.19), encoded by Candidatus_Borkfalki_ceftriaxoniphila_HDS1380.RAST.CDS.1681. Rhea 12736; KEGG R03348; MetaNetX MNXR101980.
- ATP + H+ + Nicotinate D-ribonucleotide => Deamino-NAD+ + Diphosphate in the cytosol. Nicotinate-Nucleotide Adenylyltransferase (EC 2.7.7.1, 2.7.7.18), encoded by Candidatus_Borkfalki_ceftriaxoniphila_HDS1380.RAST.CDS.1269. Rhea 22863; KEGG R03005; MetaNetX MNXR101978.
- ATP + Deamino-NAD+ + Ammonium => AMP + H+ + NAD+ + Diphosphate in the cytosol. NAD synthase (nh3) (EC 6.3.1.5, 6.3.5.1), encoded by Candidatus_Borkfalki_ceftriaxoniphila_HDS1380.RAST.CDS.1866. Rhea 21191; KEGG R00189; MetaNetX MNXR101897.
- ATP + Deamino-NAD+ + L-glutamine + H2O => AMP + L-glutamate + H+ + NAD+ + Diphosphate in the cytosol. NAD Synthase (Glutamine-Hydrolysing) (EC 6.3.5.1), encoded by Candidatus_Borkfalki_ceftriaxoniphila_HDS1380.RAST.CDS.1866. Rhea 24387; KEGG R00257; MetaNetX MNXR97678.
- 5,6-Dimethylbenzimidazole + Nicotinate D-ribonucleotide => N1-(5-Phospho-alpha-D-ribosyl)-5,6-dimethylbenzimidazole + H+ + Nicotinate in the cytosol. Nicotinate-nucleotide dimethylbenzimidazole phosphoribosyltransferase (EC 2.4.2.21), encoded by Candidatus_Borkfalki_ceftriaxoniphila_HDS1380.RAST.CDS.562. MetaNetX MNXR3837.
- H+ + Nicotinate + 5-Phospho-alpha-D-ribose 1-diphosphate => Nicotinate D-ribonucleotide + Diphosphate in the cytosol. NAPRTase (EC 2.4.2.11), encoded by Candidatus_Borkfalki_ceftriaxoniphila_HDS1380.RAST.CDS.1645. MetaNetX MNXR101910.
- H+ + Nicotinate + alpha-D-Ribose 1-phosphate <=> Nicotinate D-ribonucleoside + phosphate in the cytosol. nucleotide phosphatase (EC 2.4.2.1), encoded by Candidatus_Borkfalki_ceftriaxoniphila_HDS1380.RAST.CDS.2356 or Candidatus_Borkfalki_ceftriaxoniphila_HDS1380.RAST.CDS.2317. MetaNetX MNXR3856.
- L-aspartate + O2 => Hydrogen peroxide + H+ + Iminoaspartate in the cytosol. L-aspartate oxidase (EC 1.4.3.16), encoded by Candidatus_Borkfalki_ceftriaxoniphila_HDS1380.RAST.CDS.1680. MetaNetX MNXR81767.
- ATP + NAD+ => ADP + H+ + NADP+ in the cytosol. NAD Kinase (EC 2.7.1.23), encoded by Candidatus_Borkfalki_ceftriaxoniphila_HDS1380.RAST.CDS.2311. Rhea 18632; KEGG R00104; MetaNetX MNXR101882.
- dTTP + NAD+ => dTDP + H+ + NADP+ in the cytosol. NAD kinase (dTTP) (EC 2.7.1.23), encoded by Candidatus_Borkfalki_ceftriaxoniphila_HDS1380.RAST.CDS.2311. MetaNetX MNXR94325.
- phosphate + N-Ribosylnicotinamide <=> H+ + Nicotinamide + alpha-D-Ribose 1-phosphate in the cytosol. Purine-Nucleoside Phosphorylase (EC 2.4.2.-, 2.4.2.1), encoded by Candidatus_Borkfalki_ceftriaxoniphila_HDS1380.RAST.CDS.2356 or Candidatus_Borkfalki_ceftriaxoniphila_HDS1380.RAST.CDS.2317. KEGG R02294; MetaNetX MNXR103048.
- H2O + Nicotinamide => Nicotinate + Ammonium in the cytosol. nicotinamidase (EC 3.5.1.19), encoded by Candidatus_Borkfalki_ceftriaxoniphila_HDS1380.RAST.CDS.1393. MetaNetX MNXR83458.

Subsystem: NAD metabolism